Creatine biosynthesis in Pantherophis guttatus

Class: Amine and polyamine biosynthesis. Proteins placed by automatic annotation (unreviewed entries).

Sub-pathway: creatine from L-arginine and glycine
Step 1 of 2: glycine amidinotransferase (EC 2.1.4.1). Genes: GATM (A0A6P9D5A7)
  L-arginine + glycine = guanidinoacetate + L-ornithine [RHEA:13201]
